Organism: Candidatus Bathyarchaeota archaeon, genome GCA_020344435.1 (Other_Archaea); 15 of 33 orthologous groups of one pathway present.

- RplA, Ribosomal protein L1 (COG0081): JSW53_03220 (UCC34023.1, 190 aa)
- RplB, Ribosomal protein L2 (COG0090): JSW53_04100 (UCC32982.1, 233 aa)
- RplC, Ribosomal protein L3 (COG0087): JSW53_01935 (UCC33786.1, 336 aa)
- RplD, Ribosomal protein L4 (COG0088): JSW53_01930 (UCC33785.1, 109 aa)
- RplE, Ribosomal protein L5 (COG0094): JSW53_01200 (UCC33652.1, 179 aa)
- RplF, Ribosomal protein L6P/L9E (COG0097): JSW53_01185 (UCC33649.1, 182 aa)
- RplK, Ribosomal protein L11 (COG0080): JSW53_03225 (UCC34024.1, 164 aa)
- RplM, Ribosomal protein L13 (COG0102): JSW53_00045 (UCC33442.1, 146 aa)
- RplN, Ribosomal protein L14 (COG0093): JSW53_01215 (UCC34045.1, 136 aa)
- RplP, Ribosomal protein L16/L10AE (COG0197): JSW53_00155 (UCC34031.1, 159 aa)
- RplR, Ribosomal protein L18 (COG0256): JSW53_01170 (UCC33646.1, 197 aa)
- RplW, Ribosomal protein L23 (COG0089): JSW53_04095 (UCC32981.1, 85 aa)
- RplX, Ribosomal protein L24 (COG0198): JSW53_01210 (UCC33654.1, 136 aa)
- RpmC, Ribosomal protein L29 (COG0255): JSW53_01230 (UCC34046.1, 61 aa)
- RpmD, Ribosomal protein L30/L7E (COG1841): JSW53_01160 (UCC33644.1, 110 aa)
Not found in this genome: RplI (COG0359), RplJ (COG0244), RplL (COG0222), RplO (COG0200), RplQ (COG0203), RplS (COG0335), RplT (COG0292), RplU (COG0261), RplV (COG0091), RplY (COG1825), RpmA (COG0211), RpmB (COG0227), RpmE (COG0254), RpmF (COG0333), RpmG (COG0267), RpmH (COG0230), RpmI (COG0291), RpmJ (COG0257)

Pathway or system: Ribosome 50S subunit.
